Aminoacyl-tRNA biosynthesis - Pseudomonas imrae
KEGG pathway pim00970
Organism: Pseudomonas imrae (Prokaryotes > Bacteria > other Gammaproteobacteria > Pseudomonas)
Projected from a reference pathway through KEGG orthologs, so not all of it need apply to this organism.
Only part of this genome's gene assignments is listed here.
Class: Genetic Information Processing > Translation

Reactions
L-Tyrosine => L-Tyrosyl-tRNA(Tyr). ATP + L-Tyrosine + tRNA(Tyr) <=> AMP + Diphosphate + L-Tyrosyl-tRNA(Tyr) (R02918, EC 6.1.1.1). Catalysed by tyrosyl-tRNA synthetase: tyrS (OQ460_22840).
L-Arginine => L-Arginyl-tRNA(Arg). ATP + L-Arginine + tRNA(Arg) <=> AMP + Diphosphate + L-Arginyl-tRNA(Arg) (R03646, EC 6.1.1.19). Catalysed by arginyl-tRNA synthetase: argS (OQ460_02855).
L-Asparaginyl-tRNA(Asn) => L-Aspartyl-tRNA(Asn). L-Asparaginyl-tRNA(Asn) + L-Glutamate + Orthophosphate + ADP <=> L-Aspartyl-tRNA(Asn) + L-Glutamine + ATP + H2O (R04212, EC 6.3.5.6). Catalysed by aspartyl-tRNA(Asn)/glutamyl-tRNA(Gln) amidotransferase subunit B: gatB (OQ460_21225); aspartyl-tRNA(Asn)/glutamyl-tRNA(Gln) amidotransferase subunit C: gatC (OQ460_21215).
L-Cysteine => L-Cysteinyl-tRNA(Cys). ATP + L-Cysteine + tRNA(Cys) <=> AMP + Diphosphate + L-Cysteinyl-tRNA(Cys) (R03650, EC 6.1.1.16). Catalysed by cysteinyl-tRNA synthetase: cysS (OQ460_15010).
Glutaminyl-tRNA => L-Glutamyl-tRNA(Gln). Glutaminyl-tRNA + L-Glutamate + Orthophosphate + ADP <=> L-Glutamyl-tRNA(Gln) + L-Glutamine + ATP + H2O (R03905, EC 6.3.5.7). Catalysed by aspartyl-tRNA(Asn)/glutamyl-tRNA(Gln) amidotransferase subunit B: gatB; aspartyl-tRNA(Asn)/glutamyl-tRNA(Gln) amidotransferase subunit C: gatC.
Glycine => Glycyl-tRNA(Gly). ATP + Glycine + tRNA(Gly) <=> AMP + Diphosphate + Glycyl-tRNA(Gly) (R03654, EC 6.1.1.14). Catalysed by glycyl-tRNA synthetase alpha chain: glyQ (OQ460_00900); glycyl-tRNA synthetase beta chain: glyS (OQ460_00895).
L-Histidine => L-Histidyl-tRNA(His). ATP + L-Histidine + tRNA(His) <=> AMP + Diphosphate + L-Histidyl-tRNA(His) (R03655, EC 6.1.1.21). Catalysed by histidyl-tRNA synthetase: hisS (OQ460_20000).
L-Isoleucine => L-Isoleucyl-tRNA(Ile). ATP + L-Isoleucine + tRNA(Ile) <=> AMP + Diphosphate + L-Isoleucyl-tRNA(Ile) (R03656, EC 6.1.1.5). Catalysed by isoleucyl-tRNA synthetase: ileS (OQ460_21670).
L-Leucine => L-Leucyl-tRNA. ATP + L-Leucine + tRNA(Leu) <=> AMP + Diphosphate + L-Leucyl-tRNA (R03657, EC 6.1.1.4). Catalysed by leucyl-tRNA synthetase: leuS (OQ460_22120).
L-Lysine => L-Lysyl-tRNA. ATP + L-Lysine + tRNA(Lys) <=> AMP + Diphosphate + L-Lysyl-tRNA (R03658, EC 6.1.1.6). Catalysed by lysyl-tRNA synthetase, class II: lysS (OQ460_19640).
L-Methionyl-tRNA + 10-Formyltetrahydrofolate <=> Tetrahydrofolate + N-Formylmethionyl-tRNA (R03940, EC 2.1.2.9). Catalysed by methionyl-tRNA formyltransferase: fmt (OQ460_00930).
L-Phenylalanine => L-Phenylalanyl-tRNA(Phe). ATP + L-Phenylalanine + tRNA(Phe) <=> AMP + Diphosphate + L-Phenylalanyl-tRNA(Phe) (R03660, EC 6.1.1.20). Catalysed by phenylalanyl-tRNA synthetase alpha chain: pheS (OQ460_16245); phenylalanyl-tRNA synthetase beta chain: pheT (OQ460_16240).
L-Serine => L-Seryl-tRNA(Ser). ATP + L-Serine + tRNA(Ser) <=> AMP + Diphosphate + L-Seryl-tRNA(Ser) (R03662, EC 6.1.1.11). Catalysed by seryl-tRNA synthetase: serS (OQ460_14795).
L-Threonine => L-Threonyl-tRNA(Thr). ATP + L-Threonine + tRNA(Thr) <=> AMP + Diphosphate + L-Threonyl-tRNA(Thr) (R03663, EC 6.1.1.3). Catalysed by threonyl-tRNA synthetase: thrS (OQ460_16265).
L-Tryptophan => L-Tryptophanyl-tRNA(Trp). ATP + L-Tryptophan + tRNA(Trp) <=> AMP + Diphosphate + L-Tryptophanyl-tRNA(Trp) (R03664, EC 6.1.1.2). Catalysed by tryptophanyl-tRNA synthetase: OQ460_21335.
L-Aspartate => L-Aspartyl-tRNA(Asp). tRNA(Asp) + L-Aspartate + ATP <=> L-Aspartyl-tRNA(Asp) + Diphosphate + AMP (R05577, EC 6.1.1.12). Catalysed by aspartyl-tRNA synthetase: aspS (OQ460_06655).
L-Glutamate => L-Glutamyl-tRNA(Glu). tRNA(Glu) + L-Glutamate + ATP <=> L-Glutamyl-tRNA(Glu) + Diphosphate + AMP (R05578, EC 6.1.1.17). Catalysed by glutamyl-tRNA synthetase: gltX (OQ460_16615).
L-Serine => L-Seryl-tRNA(Sec). ATP + L-Serine + tRNA(Sec) <=> AMP + Diphosphate + L-Seryl-tRNA(Sec) (R08218, EC 6.1.1.11). Catalysed by seryl-tRNA synthetase: serS.

Other genes on the map
OQ460_21595: tRNA-Asn [K14220]
OQ460_05325: tRNA-Gln [K14223]
OQ460_22795: tRNA-Tyr [K14236]
